Hopanoid biosynthesis in Dyella telluris

Class: Secondary metabolite biosynthesis. Proteins placed by automatic annotation (unreviewed entries).

Other members. Genes: shc (H8F01_19305, A0A7G8Q320)
